EMBL GEMs Leptolyngbya valderiana BDU 20041: Valine, leucine, and isoleucine metabolism
Organism: Leptolyngbya valderiana BDU 20041
17 reactions and 18 genes.
The model file names no subsystems; reactions are grouped by the subsystem or pathway that their identifiers have in BiGG, VMH, KEGG or MetaCyc, so a group may be only a fragment of its pathway.

reaction | equation | compartment | EC | gene rule | PMID
DHAD1: Dihydroxy-acid dehydratase (2,3-dihydroxy-3-methylbutanoate) | (R)-2,3-Dihydroxy-3-methylbutanoate -> 3-Methyl-2-oxobutanoate + H2O | cytosol | 4.2.1.9 | WP_063718202.1 or WP_063718695.1 | -
IPPS: 2-isopropylmalate synthase | 3-Methyl-2-oxobutanoate + Acetyl-CoA + H2O -> 3-Carboxy-3-hydroxy-4-methylpentanoate + CoA + H+ | cytosol | 2.3.3.13 | WP_063717629.1 | -
IPPMIb: 2-isopropylmalate hydratase | 2-Isopropylmaleate + H2O <-> 3-Carboxy-3-hydroxy-4-methylpentanoate | cytosol | 4.2.1.33 | WP_063716671.1 and WP_063716672.1 | -
VALTA: Valine transaminase | 2-Oxoglutarate + L-Valine <-> 3-Methyl-2-oxobutanoate + L-Glutamate | cytosol | 2.6.1.6 | WP_063714426.1 or WP_063715815.1 or WP_063718096.1 or WP_063719064.1 | -
VPAMTr: Valine-pyruvate aminotransferase | 3-Methyl-2-oxobutanoate + L-Alanine -> Pyruvate + L-Valine | cytosol | 2.6.1.66 | WP_063715742.1 | -
ACHBS: 2-aceto-2-hydroxybutanoate synthase | 2-Oxobutanoate + H+ + Pyruvate -> (S)-2-Aceto-2-hydroxybutanoate + CO2 | cytosol | 2.2.1.6 | WP_017661885.1 and WP_063717200.1 and WP_082901856.1 | -
KARA2: Ketol-acid reductoisomerase (2-Acetolactate) | (S)-2-Aceto-2-hydroxybutanoate + H+ + NADPH <-> (R)-2,3-Dihydroxy-3-methylpentanoate + NADP+ | cytosol | 1.1.1.86 | WP_026097909.1 | -
DHAD2: Dihydroxy-acid dehydratase (2,3-dihydroxy-3-methylpentanoate) | (R)-2,3-Dihydroxy-3-methylpentanoate -> (S)-3-Methyl-2-oxopentanoate + H2O | cytosol | 4.2.1.9 | WP_063718202.1 or WP_063718695.1 | -
ILETA: Isoleucine transaminase | 2-Oxoglutarate + L-Isoleucine <-> (S)-3-Methyl-2-oxopentanoate + L-Glutamate | cytosol | 2.6.1.42 | WP_063714426.1 or WP_063715815.1 or WP_063718096.1 | -
LEUTA: Leucine transaminase | 2-Oxoglutarate + L-Leucine <-> 4-Methyl-2-oxopentanoate + L-Glutamate | cytosol | 2.6.1.67 | WP_063715815.1 or WP_063718096.1 or WP_063719064.1 | -
LEUTAi: Leucine transaminase (irreversible) | 4-Methyl-2-oxopentanoate + L-Glutamate -> 2-Oxoglutarate + L-Leucine | cytosol | 2.6.1.67 | WP_063714426.1 | -
ACLS: Acetolactate synthase | H+ + 2 Pyruvate -> (S)-2-Acetolactate + CO2 | cytosol | 2.2.1.6 | WP_017661885.1 and WP_063717200.1 and WP_082901856.1 | -
KARA1: Ketol-acid reductoisomerase (2,3-dihydroxy-3-methylbutanoate) | (R)-2,3-Dihydroxy-3-methylbutanoate + NADP+ <-> (S)-2-Acetolactate + H+ + NADPH | cytosol | 1.1.1.86 | WP_026097909.1 | -
IPMD: 3-isopropylmalate dehydrogenase | 3-Carboxy-2-hydroxy-4-methylpentanoate + NAD+ -> 3-Carboxy-4-methyl-2-oxopentanoate + H+ + NADH | cytosol | 1.1.1.85 | WP_063715909.1 | -
OMCDC: 2-Oxo-4-methyl-3-carboxypentanoate decarboxylation | 3-Carboxy-4-methyl-2-oxopentanoate + H+ -> 4-Methyl-2-oxopentanoate + CO2 | cytosol | 1.1.1.85 | none (spontaneous) | -
IPPMIa: 3-isopropylmalate dehydratase | 3-Carboxy-2-hydroxy-4-methylpentanoate <-> 2-Isopropylmaleate + H2O | cytosol | 4.2.1.33 | WP_063716671.1 and WP_063716672.1 | -
THRD_L: L-threonine deaminase | L-Threonine -> 2-Oxobutanoate + Ammonium | cytosol | 4.3.1.19 | WP_063716991.1 or WP_063718767.1 or WP_063719027.1 | -